Organism: Solanum lycopersicum
Source: MapMan bin assignment (MapMan store resource 539)

Genes assigned to this bin (2):
- LOC101252457 (xanthine dehydrogenase 1-like)
- LOC101252744 (xanthine dehydrogenase 1-like)

MapMan bin: Nucleotide metabolism > purines > catabolism > xanthine dehydrogenase (XDH)
Identifier: 6.1.5.4
Parent bin: Nucleotide metabolism > purines > catabolism
